Organism: Rodentibacter genomosp. 2. Proteins placed by automatic annotation (unreviewed entries).

Member: aldose 1-epimerase (EC 5.1.3.3). Genes: BKK55_04670 (A0A1V3JL81)
  alpha-D-glucose = beta-D-glucose [RHEA:10264]

Pathway: hexose metabolism (carbohydrate metabolism) in Rodentibacter genomosp. 2.
